L-leucine biosynthesis in Ophiocordyceps camponoti-rufipedis

Class: Amino-acid biosynthesis. Proteins placed by automatic annotation (unreviewed entries).

Sub-pathway: L-leucine from 3-methyl-2-oxobutanoate
Step 2 of 4: 3-isopropylmalate dehydratase (EC 4.2.1.33). Genes: CDD80_5617 (A0A2C5YTW8)
  (2R,3S)-3-isopropylmalate = (2S)-2-isopropylmalate [RHEA:32287]
Step 3 of 4: 3-isopropylmalate dehydrogenase (EC 1.1.1.85). Genes: CDD80_496 (A0A2C5YJP3)
  (2R,3S)-3-isopropylmalate + NAD(+) = 4-methyl-2-oxopentanoate + CO2 + NADH [RHEA:32271]
